EMBL GEMs Micromonospora avicenniae DSM 45758: Reactions with no subsystem
Organism: Micromonospora avicenniae DSM 45758
26 reactions and 21 genes.

- NAD+ + 1-Propanol <=> H+ + NADH + Propanal in the cytosol. Alcohol dehydrogenase (propanol) (EC 1.1.1.202), encoded by WP_076473821.1.
- Arsenate + Reduced thioredoxin => Arsenite + H2O + Oxidized thioredoxin in the cytosol. Arsenate reductase (thioredoxin) (EC 1.20.4.4), encoded by WP_076470911.1.
- 2 S-Adenosyl-L-methionine + Coproporphyrinogen III + 2 NADPH + 2 Ferredoxin (oxidized form 4:2) => 2 CO2 + 2 5'-Deoxyadenosine + 2 H+ + 2 L-Methionine + 2 NADP+ + Protoporphyrinogen IX + 2 Ferredoxin (reduced form 4:2) in the cytosol. Oxygen Independent coproporphyrinogen-III oxidase, encoded by WP_076469727.1.
- 0.000215957 10-Formyltetrahydrofolate + 0.497466 L-Alanine + 0.000215957 S-Adenosyl-L-methionine + 0.286451 L-Arginine + 0.233442 L-Asparagine + 0.233442 L-Aspartate + 52.4155 ATP + 0.00504062 Calcium + 0.00504062 Chloride + 0.000557809 CoA + 9.68419e-05 Co2+ + 0.129292 CTP + 0.000686609 Cu2+ + 0.0886878 L-Cysteine + 0.0253397 DATP + 0.0261638 DCTP + 0.0261638 DGTP + 0.0253397 DTTP + 0.000215957 FAD + 0.00650293 Fe2+ + 0.00756142 Fe3+ + 0.254849 L-Glutamine + 0.254849 L-Glutamate + 0.59329 Glycine + 0.208303 GTP + 47.0666 H2O + 0.0917461 L-Histidine + 0.281354 L-Isoleucine + 0.189029 Potassium + 0.436303 L-Leucine + 0.332324 L-Lysine + 0.148832 L-Methionine + 0.00840103 Magnesium + 0.000215957 5,10-Methylenetetrahydrofolate + 0.000669178 Mn2+ + 9.68419e-05 Menaquinol 8 + 0.00177318 NAD+ + 0.000432883 NADP+ + 0.179414 L-Phenylalanine + 0.214074 L-Proline + 0.000215957 Pyridoxal 5'-phosphate + 0.000215957 Riboflavin + 0.208977 L-Serine + 0.004201 Sulfate + 0.000215957 5,6,7,8-Tetrahydrofolate + 0.000215957 Thiamine diphosphate + 0.245675 L-Threonine + 0.0550478 L-Tryptophan + 0.133541 L-Tyrosine + 0.0968419 Undecaprenyl-diphospho-N-acetylmuramoyl-(N-acetylglucosamine)-L-ala-D-glu-meso-2,6-diaminopimeloyl-D-ala-D-ala + 0.139553 UTP + 0.409798 L-Valine + 0.000330231 Zinc => 52.2462 ADP + 52.2462 H+ + 52.242 Phosphate + 0.749462 Diphosphate in the cytosol. Biomass reaction, no gene assigned.
- L-Glutamate + Mercaptopyruvate => 2-Oxoglutarate + L-Cysteine in the cytosol. Cysteine transaminase irreversible (EC 2.6.1.3), encoded by WP_076467811.1 or WP_076473873.1.
- L-Cysteine + H+ + NADPH => L-Alanine + Hydrogen sulfide + NADP+ in the cytosol. Cysteine lyase (nadph), encoded by WP_076470526.1.
- L-Homocysteine + L-Serine => H2O + L Cystathionine in the cytosol. Cystathionine b synthase, no gene assigned.
- H2O + L Cystathionine => 2-Oxobutanoate + L-Cysteine + Ammonium in the cytosol. Cystathionine g lyase, encoded by WP_076470475.1.
- (S)-3-Hydroxydodecanoyl-CoA <=> H2O + Trans Dodec 2 enoyl CoA in the cytosol. 3 hydroxyacyl CoA dehydratase  3 hydroxydodecanoyl CoA, encoded by WP_076466999.1 or WP_076468821.1.
- Reduced FMN + NADP+ => FMN + H+ + NADPH in the cytosol. NAD(P)H-flavin oxidoreductase (EC 1.5.1.39), encoded by WP_076473181.1.
- Acetoacetyl-CoA + H+ + NADH <=> NAD+ + S 3 Hydroxybutyryl CoA in the cytosol. 3 hydroxyacyl CoA dehydrogenase  acetoacetyl CoA, encoded by WP_076471903.1.
- S 3 Hydroxybutyryl CoA <=> Crotonoyl-CoA + H2O in the cytosol. 3 hydroxyacyl CoA dehydratase  3 hydroxybutanoyl CoA, encoded by WP_076466999.1 or WP_076468821.1.
- (S)-2-Acetolactate + H+ + NADPH => (R)-2,3-Dihydroxy-3-methylbutanoate + NADP+ in the cytosol. Acetohydroxy acid isomeroreductase (EC 1.1.1.86), encoded by WP_076470441.1.
- 3-Oxohexanoyl-CoA + CoA => Acetyl-CoA + Butanoyl-CoA in the cytosol. 3-ketoacyl-CoA thiolase (EC 2.3.1.9), encoded by WP_076468773.1 or WP_076471183.1 or WP_076473868.1.
- Acetoacetyl-CoA + Acetyl-CoA + H2O => CoA + H+ + Hydroxymethylglutaryl CoA in the cytosol. Hydroxymethylglutaryl CoA synthase (ir) (EC 2.3.3.10), no gene assigned.
- 3-Oxooctanoyl-CoA + CoA => Acetyl-CoA + Hexanoyl-CoA (n-C6:0CoA) in the cytosol. 3-ketoacyl-CoA thiolase (EC 2.3.1.9), encoded by WP_076468773.1 or WP_076471183.1 or WP_076473868.1.
- 3-Oxodecanoyl-CoA + CoA => Acetyl-CoA + Octanoyl-CoA (n-C8:0CoA) in the cytosol. 3-ketoacyl-CoA thiolase (EC 2.3.1.9), encoded by WP_076468773.1 or WP_076471183.1 or WP_076473868.1.
- 3-Oxododecanoyl-CoA + CoA => Acetyl-CoA + Decanoyl-CoA (n-C10:0CoA) in the cytosol. 3-ketoacyl-CoA thiolase (EC 2.3.1.9), encoded by WP_076468773.1 or WP_076471183.1 or WP_076473868.1.
- 3-Oxotetradecanoyl-CoA + CoA => Acetyl-CoA + Dodecanoyl-CoA (n-C12:0CoA) in the cytosol. 3-ketoacyl-CoA thiolase (EC 2.3.1.9), encoded by WP_076468773.1 or WP_076471183.1 or WP_076473868.1.
- 3-Oxohexadecanoyl-CoA + CoA => Acetyl-CoA + Tetradecanoyl-CoA (n-C14:0CoA) in the cytosol. 3-ketoacyl-CoA thiolase (EC 2.3.1.9), encoded by WP_076468773.1 or WP_076471183.1 or WP_076473868.1.
- CoA + NAD+ + 2R 2 Methyl 3 oxopropanoate => CO2 + NADH + Propanoyl-CoA in the cytosol. Methylmalonate semialdehyde dehydrogenase, no gene assigned.
- H+ + NADH + O2 => Hydrogen peroxide + NAD+ in the cytosol. NADH oxidase (EC 1.6.3.3), encoded by WP_076470108.1 and WP_076470980.1.
- H2O + 2-Oxopent-4-enoate => 4-Hydroxy-2-oxopentanoate in the cytosol. OP4ENH3 (EC 4.2.1.80), encoded by WP_076472560.1.
- 4-Hydroxy-2-oxopentanoate => Acetaldehyde + Pyruvate in the cytosol. HOPNTAL3 (EC 4.1.3.39), encoded by WP_076472558.1.
- 3-Phospho-D-glycerate <=> D-Glycerate 2-phosphate in the cytosol. Phosphoglycerate mutase (EC 5.4.2.12), encoded by WP_076473284.1.
- D-Glucose 6-phosphate + H2O => D-Glucose + Phosphate in the cytosol. PPGKr (EC 3.1.3.9), encoded by WP_076466754.1.